Organism: Reyranella soli. Proteins placed by automatic annotation (unreviewed entries).

Member: D-alanine--D-alanine ligase (EC 6.3.2.4). Genes: ddl (RSO01_64500, A0A512NK05)
  2 D-alanine + ATP = D-alanyl-D-alanine + ADP + phosphate + H(+) [RHEA:11224]
Member: UDP-N-acetylmuramate dehydrogenase (EC 1.3.1.98). Genes: murB (RSO01_64490, A0A512NK06)
  UDP-N-acetyl-alpha-D-muramate + NADP(+) = UDP-N-acetyl-3-O-(1-carboxyvinyl)-alpha-D-glucosamine + NADPH + H(+) [RHEA:12248]
Member: UDP-N-acetylmuramoyl-L-alanine--D-glutamate ligase (EC 6.3.2.9). Genes: murD (RSO01_64450, A0A512NK02)
  UDP-N-acetyl-alpha-D-muramoyl-L-alanine + D-glutamate + ATP = UDP-N-acetyl-alpha-D-muramoyl-L-alanyl-D-glutamate + ADP + phosphate + H(+) [RHEA:16429]
Member: UDP-N-acetylglucosamine 1-carboxyvinyltransferase (EC 2.5.1.7). Genes: murA_1 (RSO01_19200, A0A512N6Z5), murA_2 (RSO01_66020, A0A512NKH5)
  phosphoenolpyruvate + UDP-N-acetyl-alpha-D-glucosamine = UDP-N-acetyl-3-O-(1-carboxyvinyl)-alpha-D-glucosamine + phosphate [RHEA:18681]
Member: UDP-N-acetylmuramate--L-alanine ligase (EC 6.3.2.8). Genes: murC (RSO01_64480, A0A512NK29)
  UDP-N-acetyl-alpha-D-muramate + L-alanine + ATP = UDP-N-acetyl-alpha-D-muramoyl-L-alanine + ADP + phosphate + H(+) [RHEA:23372]
Member: UDP-N-acetylmuramoyl-L-alanyl-D-glutamate--2,6-diaminopimelate ligase (EC 6.3.2.13). Genes: murE (RSO01_64420, A0A512NK11)
  UDP-N-acetyl-alpha-D-muramoyl-L-alanyl-D-glutamate + meso-2,6-diaminopimelate + ATP = UDP-N-acetyl-alpha-D-muramoyl-L-alanyl-gamma-D-glutamyl-meso-2,6-diaminopimelate + ADP + phosphate + H(+) [RHEA:23676]
Member: peptidoglycan glycosyltransferase (EC 2.4.99.28). Genes: RSO01_08820 (A0A512N407), pbpC (RSO01_25880, A0A512N8W3), mrdB (RSO01_83220, A0A512NQC8)
  [GlcNAc-(1->4)-Mur2Ac(oyl-L-Ala-gamma-D-Glu-L-Lys-D-Ala-D-Ala)](n)-di-trans,octa-cis-undecaprenyl diphosphate + beta-D-GlcNAc-(1->4)-Mur2Ac(oyl-L-Ala-gamma-D-Glu-L-Lys-D-Ala-D-Ala)-di-trans,octa-cis-undecaprenyl diphosphate = [GlcNAc-(1->4)-Mur2Ac(oyl-L-Ala-gamma-D-Glu-L-Lys-D-Ala-D-Ala)](n+1)-di-trans,octa-cis-undecaprenyl diphosphate + di-trans,octa-cis-undecaprenyl diphosphate + H(+) [RHEA:23708]
Member: UDP-N-acetylmuramoyl-tripeptide--D-alanyl-D-alanine ligase (EC 6.3.2.10). Genes: murF (RSO01_64430, A0A512NK08)
  D-alanyl-D-alanine + UDP-N-acetyl-alpha-D-muramoyl-L-alanyl-gamma-D-glutamyl-meso-2,6-diaminopimelate + ATP = UDP-N-acetyl-alpha-D-muramoyl-L-alanyl-gamma-D-glutamyl-meso-2,6-diaminopimeloyl-D-alanyl-D-alanine + ADP + phosphate + H(+) [RHEA:28374]
Member: phospho-N-acetylmuramoyl-pentapeptide-transferase (EC 2.7.8.13). Genes: mraY (RSO01_64440, A0A512NK03)
  UDP-N-acetyl-alpha-D-muramoyl-L-alanyl-gamma-D-glutamyl-meso-2,6-diaminopimeloyl-D-alanyl-D-alanine + di-trans,octa-cis-undecaprenyl phosphate = di-trans,octa-cis-undecaprenyl diphospho-N-acetyl-alpha-D-muramoyl-L-alanyl-D-glutamyl-meso-2,6-diaminopimeloyl-D-alanyl-D-alanine + UMP [RHEA:28386]
Member: undecaprenyldiphospho-muramoylpentapeptide beta-N-acetylglucosaminyltransferase (EC 2.4.1.227). Genes: murG (RSO01_64470, A0A512NK04)
  di-trans,octa-cis-undecaprenyl diphospho-N-acetyl-alpha-D-muramoyl-L-alanyl-D-glutamyl-meso-2,6-diaminopimeloyl-D-alanyl-D-alanine + UDP-N-acetyl-alpha-D-glucosamine = di-trans,octa-cis-undecaprenyl diphospho-[N-acetyl-alpha-D-glucosaminyl-(1->4)]-N-acetyl-alpha-D-muramoyl-L-alanyl-D-glutamyl-meso-2,6-diaminopimeloyl-D-alanyl-D-alanine + UDP + H(+) [RHEA:31227]
Other members. Genes: RSO01_07120 (A0A512N3I2), RSO01_21010 (A0A512N7H6), RSO01_23130 (A0A512N844), RSO01_56510 (A0A512NHU7), RSO01_62670 (A0A512NJH6), murJ (RSO01_89510, A0A512NS64)

Pathway: peptidoglycan biosynthesis (cell wall biogenesis) in Reyranella soli.
